Galactose metabolism in Propionispira raffinosivorans DSM 20765
Subsystem of EMBL GEMs Propionispira raffinosivorans DSM 20765, a genome-scale metabolic model of Propionispira raffinosivorans DSM 20765. It holds 4 reactions and 5 genes.
The model file names no subsystems; reactions are grouped by the subsystem or pathway that their identifiers have in BiGG, VMH, KEGG or MetaCyc, so a group may be only a fragment of its pathway.

1. 6-phospho-beta-galactosidase
   H2O + Lactose-6-phosphate => D-Glucose + D-Galactose 6-phosphate  (cytosol)
   Genes: WP_019552419.1

2. Galactose-6-phosphate isomerase
   D-Galactose 6-phosphate <=> D-Tagatose 6-phosphate  (cytosol)
   Genes: WP_019552422.1 and WP_019552423.1

3. Galactose 1 phosphate uridylyltransferase, EC 2.7.7.64
   Alpha-D-Galactose 1-phosphate + H+ + UTP <=> Diphosphate + UDPgalactose  (cytosol)
   Genes: WP_019553757.1

4. Raffinose galactohydrolase, EC 3.2.1.22
   H2O + Raffinose => D-Galactose + Sucrose  (cytosol)
   Genes: WP_019554624.1